Organism: Capnocytophaga ochracea DSM 7271. Proteins placed by automatic annotation (unreviewed entries).

Sub-pathway: UDP from UMP (UMPK route)
Step 1 of 1: UMP kinase (EC 2.7.4.22). Genes: pyrH (Coch_1897, C7M8R3)
  UMP + ATP = UDP + ADP [RHEA:24400]

Sub-pathway: CTP from UDP
Step 2 of 2: CTP synthase (glutamine hydrolyzing) (EC 6.3.4.2). Genes: pyrG (Coch_0157, C7M522)
  UTP + L-glutamine + ATP + H2O = CTP + L-glutamate + ADP + phosphate + 2 H(+) [RHEA:26426]
  L-glutamine + H2O = L-glutamate + NH4(+) [RHEA:15889]
  UTP + NH4(+) + ATP = CTP + ADP + phosphate + 2 H(+) [RHEA:16597]

Pathway: CTP biosynthesis via de novo pathway (pyrimidine metabolism) in Capnocytophaga ochracea DSM 7271.
